Organism: Micromonospora arborensis. Proteins placed by automatic annotation (unreviewed entries).

Sub-pathway: L-homocysteine from S-adenosyl-L-homocysteine
Step 1 of 1: adenosylhomocysteinase (EC 3.13.2.1). Genes: ahcY (C7C45_15825, A0A318NMF4)
  S-adenosyl-L-homocysteine + H2O = L-homocysteine + adenosine [RHEA:21708]

Pathway: L-homocysteine biosynthesis (amino-acid biosynthesis) in Micromonospora arborensis.
